Cobalamin transport and metabolism - Persicimonas caeni
KEGG pathway pcay04980
Organism: Persicimonas caeni (Prokaryotes > Bacteria > Deltaproteobacteria > Persicimonas)
The steps and any description are KEGG's general ones. This genome's genes are matched to them by orthology.
Class: Organismal Systems > Digestive system

## Interactions and regulation (reference wiring, genes placed by orthology)
  FRD00_17345 [MMAB] activates Cob(II)alamin by binding.
  Cobamide coenzyme binds meaB.

## Genes
  FRD00_17345: cob(I)yrinic acid a,c-diamide adenosyltransferase [K00798; EC 2.5.1.17]
  meaB (FRD00_29280): methylmalonyl Co-A mutase-associated GTPase MeaB [K07588; EC 3.6.5.-]
  metH (FRD00_07840): methionine synthase [K00548; EC 2.1.1.13]
